MapMan bin: Protein biosynthesis > ribosome biogenesis > rRNA biosynthesis > post-transcriptional rRNA modification > methylation > C/D small nucleolar ribonucleoprotein (snoRNP) rRNA methylation complex > methyltransferase component Nop1/fibrillarin
Species: Avicennia marina
Database: MapMan bin assignment (PLAZA 5.0)
Identifier: 17.1.1.2.1.5.1
Parent bin: Protein biosynthesis > ribosome biogenesis > rRNA biosynthesis > post-transcriptional rRNA modification > methylation > C/D small nucleolar ribonucleoprotein (snoRNP) rRNA methylation complex

Genes assigned to this bin (2):
- MSTRG.78
- MSTRG.8471
